Oxidative phosphorylation in Mycobacterium basiliense

Class: Energy metabolism. Proteins placed by automatic annotation (unreviewed entries).

Member: cytochrome-c oxidase (EC 7.1.1.9). Genes: ctaD (MB901379_01467, A0A3S4CUA8)
  4 Fe(II)-[cytochrome c] + O2 + 8 H(+)(in) = 4 Fe(III)-[cytochrome c] + 2 H2O + 4 H(+)(out) [RHEA:11436]
